Organism: Staphylococcus aureus sub aureus N315, genome GCF_000009645.1 (Bacilli); 3 of 5 orthologous groups of one pathway present.

- DeoD, Purine-nucleoside phosphorylase (COG0813; EC 2.4.2.1): SA_RS00825 (WP_000843292.1, 235 aa), SA_RS11145 (WP_000160304.1, 236 aa)
  (1) a purine D-ribonucleoside + phosphate = a purine nucleobase + alpha-D-ribose 1-phosphate. (2) a purine 2'-deoxy-D-ribonucleoside + phosphate = a purine nucleobase + 2-deoxy-alpha-D-ribose 1-phosphate
- Apt, Adenine/guanine phosphoribosyltransferases (COG0503; EC 2.4.2.7): SA_RS02135 (WP_000421410.1, 192 aa), SA_RS02615 (WP_001269643.1, 274 aa), SA_RS08235 (WP_000364542.1, 172 aa)
  AMP + diphosphate = 5-phospho-alpha-D-ribose 1-diphosphate + adenine
- HptA, Hypoxanthine-guanine phosphoribosyltransferase (COG0634; EC 2.4.2.8): SA_RS02695 (WP_000551283.1, 179 aa)
  IMP + diphosphate = hypoxanthine + 5-phospho-alpha-D-ribose 1-diphosphate
Not found in this genome: XapA (COG0005), Hpt1 (COG2236)

Pathway or system: Purine salvage.
